Starch and sucrose metabolism - Maribacter cobaltidurans
KEGG pathway marb00500
Organism: Maribacter cobaltidurans (Prokaryotes > Bacteria > Bacteroidota > Maribacter)
Projected from a reference pathway through KEGG orthologs, so not all of it need apply to this organism.
Class: Metabolism > Carbohydrate metabolism

Glycogen degradation, glycogen => glucose-6P (module M00855, partly present)
(1) Starch => D-Glucose 1-phosphate. Starch + Orthophosphate <=> Amylose + D-Glucose 1-phosphate (R02111, EC 2.4.1.1). Catalysed by glycogen phosphorylase: CJ263_11940; pullulanase: pulA (CJ263_13705).
(2) D-Glucose 1-phosphate <=> D-Glucose 6-phosphate (R08639, EC 5.4.2.2). Catalysed by phosphoglucomutase: CJ263_17605.

Further reactions
- ADP-glucose => Amylose. ADP-glucose + Amylose <=> ADP + Amylose (R02421, EC 2.4.1.21). Catalysed by starch synthase: CJ263_09590, CJ263_03460.
- Amylose <=> Starch (R02110, EC 2.4.1.18). Catalysed by 1,4-alpha-glucan branching enzyme: CJ263_14950.
- alpha,alpha-Trehalose => D-Glucose. alpha,alpha-Trehalose + H2O <=> 2 D-Glucose (R00010, EC 3.2.1.28). Catalysed by alpha,alpha-trehalase: CJ263_17525.
- beta-D-Glucose 1-phosphate <=> D-Glucose 6-phosphate (R11310, EC 5.4.2.6). Catalysed by beta-phosphoglucomutase: pgmB (CJ263_10405).
- D-Glucose 6-phosphate <=> D-Fructose 6-phosphate (R00771, EC 5.3.1.9). Catalysed by glucose-6-phosphate isomerase: CJ263_09450.
- UDP-glucose + D-Glucose 6-phosphate => alpha,alpha'-Trehalose 6-phosphate. UDP-glucose + alpha-D-Glucose 6-phosphate <=> UDP + alpha,alpha'-Trehalose 6-phosphate (R02737, EC 2.4.1.15). Catalysed by trehalose 6-phosphate synthase/phosphatase: CJ263_17520.
- alpha,alpha'-Trehalose 6-phosphate => alpha,alpha-Trehalose. alpha,alpha'-Trehalose 6-phosphate + H2O <=> alpha,alpha-Trehalose + Orthophosphate (R02778, EC 3.1.3.12). Catalysed by trehalose 6-phosphate synthase/phosphatase: CJ263_17520.
- Cellobiose => D-Glucose. Cellobiose + H2O <=> 2 D-Glucose (R00306, EC 3.2.1.21). Catalysed by beta-glucosidase: CJ263_06745; beta-glucosidase: CJ263_05315.
- Cellodextrin => Cellobiose + D-Glucose. Cellodextrin + (n-2) H2O <=> (n-2) D-Glucose + Cellobiose (R02887, EC 3.2.1.21). Catalysed by beta-glucosidase: CJ263_06745; beta-glucosidase: CJ263_05315.
- Starch <=> Dextrin + Maltose (R02112, EC 3.2.1.1). Catalysed by alpha-amylase: CJ263_17795.
- Maltose => D-Glucose. Maltose + H2O <=> 2 D-Glucose (R00028, EC 3.2.1.20). Catalysed by alpha-glucosidase: CJ263_14955.
- Maltose => D-Glucose + beta-D-Glucose 1-phosphate. Maltose + Orthophosphate <=> D-Glucose + beta-D-Glucose 1-phosphate (R01555, EC 2.4.1.8). Catalysed by maltose phosphorylase: CJ263_10410.
- Maltodextrin => Maltose. Maltodextrin + H2O <=> Maltose (R11262, EC 3.2.1.1). Catalysed by alpha-amylase: CJ263_17795.
- Sucrose => D-Glucose + D-Fructose. Sucrose + H2O <=> D-Fructose + D-Glucose (R00801, EC 3.2.1.20). Catalysed by alpha-glucosidase: CJ263_14955.
- D-Fructose => D-Fructose 6-phosphate. ATP + D-Fructose <=> ADP + D-Fructose 6-phosphate (R00760, EC 2.7.1.4). Catalysed by fructokinase: CJ263_09110.
- Sucrose => D-Fructose + Amylose. Sucrose + Amylose <=> D-Fructose + Amylose (R01823, EC 2.4.1.4). Catalysed by amylosucrase: CJ263_09105.
- beta-D-Glucoside => D-Glucose. beta-D-Glucoside + H2O <=> D-Glucose + ROH (R03527, EC 3.2.1.21). Catalysed by beta-glucosidase: CJ263_06745; beta-glucosidase: CJ263_05315.
